Organism: Asparagus officinalis
Source: MapMan bin assignment (PLAZA 5.0)

Genes assigned to this bin (1):
- evm.TU.AsparagusV1_06.930.V1.1

MapMan bin: Chromatin organisation > post-translational histone modification > histone arginine methylation > TDRD3-TOP3B methyl-arginine reader complex > reader component TDRD3
Identifier: 12.3.4.3.1
Parent bin: Chromatin organisation > post-translational histone modification > histone arginine methylation > TDRD3-TOP3B methyl-arginine reader complex
